Photosynthesis > photophosphorylation > photosystem II > repair and reassembly cycle > protease (FtsH2/8)
Helianthus annuus, MapMan bin assignment (PLAZA 5.0)

Identifier: 1.1.1.4.2
Parent bin: Photosynthesis > photophosphorylation > photosystem II > repair and reassembly cycle

Genes assigned to this bin (3):
- HanXRQChr12g0365611
- HanXRQChr17g0559641
- HanXRQChr17g0559211
